One subsystem of Gut microbiome atlas model msp_1677, a genome-scale metabolic model of unclassified Clostridium (metagenomic species pangenome msp_1677): 4 reactions.
The model file names no subsystems; reactions are grouped by the subsystem or pathway that their identifiers have in BiGG, VMH, KEGG or MetaCyc, so a group may be only a fragment of its pathway.

1. 4-Hydroxybenzoate carboxy-lyase, EC 4.1.1.61
   H+ + 4-Hydroxybenzoate → CO2 + Phenol  (cytosol)

2. NADPH:p-benzoquinone oxidoreductase, EC 1.6.5.6, 1.6.5.2
   NADPH + H+ + Chinone → NADP + Quinol  (cytosol)

3. Acylamide aminohydrolase, EC 3.5.1.4
   H2O + Benzamide → NH3 + Benzoate  (cytosol)

4. Nitrile aminohydrolase, EC 3.5.5.1
   2 H2O + Cyanobenzene ⇌ NH3 + Benzoate  (cytosol)

Subsystem: Aminobenzoate degradation